Organism: Methylocystis bryophila. Proteins placed by automatic annotation (unreviewed entries).

Sub-pathway: D-ribose 5-phosphate from D-ribulose 5-phosphate (non-oxidative stage)
Step 1 of 1: ribose-5-phosphate isomerase (EC 5.3.1.6). Genes: rpiA (B1812_13950, A0A1W6MWV3)
  aldehydo-D-ribose 5-phosphate = D-ribulose 5-phosphate [RHEA:14657]

Sub-pathway: D-glyceraldehyde 3-phosphate and beta-D-fructose 6-phosphate from D-ribose 5-phosphate and D-xylulose 5-phosphate (non-oxidative stage)
Step 2 of 3: transaldolase (EC 2.2.1.2). Genes: tal (B1812_07720, A0A1W6N0V9)
  D-sedoheptulose 7-phosphate + D-glyceraldehyde 3-phosphate = D-erythrose 4-phosphate + beta-D-fructose 6-phosphate [RHEA:17053]

Sub-pathway: D-ribulose 5-phosphate from D-glucose 6-phosphate (oxidative stage)
Step 1 of 3: glucose-6-phosphate dehydrogenase (NADP(+)) (EC 1.1.1.49); glucose-6-phosphate dehydrogenase [NAD(P)(+)] (EC 1.1.1.363). Genes: zwf (B1812_07710, A0A1W6MTX7)
  D-glucose 6-phosphate + NADP(+) = 6-phospho-D-glucono-1,5-lactone + NADPH + H(+) [RHEA:15841]
Step 2 of 3: 6-phosphogluconolactonase (EC 3.1.1.31). Genes: pgl (B1812_07700, A0A1W6N126)
  6-phospho-D-glucono-1,5-lactone + H2O = 6-phospho-D-gluconate + H(+) [RHEA:12556]

Not placed at a step:
Other members. Genes: B1812_07715 (A0A1W6MTT2)

Pathway: pentose phosphate pathway (carbohydrate degradation) in Methylocystis bryophila.
